Organism: Magnetospirillum magneticum AMB-1, genome GCF_000009985.1 (Alphaproteobacteria); 3 of 25 orthologous groups of one pathway present.

- TssD, Type VI secretion system tube protein TssD/Hcp (COG3157): AMB_RS19800 (WP_011386266.1, 160 aa)
- TssI, Type VI secretion system spike component VgrG/TssI (COG3501): AMB_RS09560 (WP_011384297.1, 208 aa)
- PAAR, Type VI secretion system tip component, contains N-terminal Pro-Ala-Ala-Arg (PAAR) domain (COG4104): AMB_RS09565 (WP_011384298.1, 137 aa)
Not found in this genome: TssA (COG3515), TssB (COG3516), TssC (COG3517), TssE (COG3518), TssF (COG3519), TssG (COG3520), TssJ (COG3521), TssK (COG3522), TssL (COG3455), TssM (COG3523), TssN (COG6047), TssO (COG6048), Fha1 (COG3456), TagF (COG3913), TagJ (COG4455), TagO (COG6040), Tai4 (COG6045), Tsi6 (COG6042), Tsi6 (COG6043), TsiV (COG6046), Tae4 (COG6044), VasL (COG6041)

Pathway or system: Type VI secretion system.
